# Phenylalanine metabolism - Diaphorina citri (Asian citrus psyllid)
KEGG pathway dci00360
Organism: Diaphorina citri (Asian citrus psyllid) (Eukaryotes > Animals > Insects > other Insecta)
Derived from the reference map by orthology, which does not show that the pathway is active here.
Class: Metabolism > Amino acid metabolism

## Reactions
- Phenylpyruvate <=> L-Phenylalanine. L-Phenylalanine + 2-Oxoglutarate <=> Phenylpyruvate + L-Glutamate (R00694, EC 2.6.1.1). Catalysed by aspartate aminotransferase, cytoplasmic: 103512360; aspartate aminotransferase, mitochondrial: Got2 (103520387), 103524202.
- Phenylacetaldehyde <=> Phenylacetic acid. Phenylacetaldehyde + NAD+ + H2O <=> Phenylacetic acid + NADH + H+ (R02536, EC 1.2.1.5). Catalysed by aldehyde dehydrogenase (NAD(P)+): Aldh-III (103519868).
- Phenylacetaldehyde <=> Phenylacetic acid. Phenylacetaldehyde + NADP+ + H2O <=> Phenylacetic acid + NADPH + H+ (R02537, EC 1.2.1.5). Catalysed by aldehyde dehydrogenase (NAD(P)+): Aldh-III.
- Phenylpyruvate <=> 2-Hydroxy-3-phenylpropenoate (R01378, EC 5.3.2.1). Catalysed by phenylpyruvate tautomerase: 103511645.
- L-Phenylalanine => Phenethylamine. L-Phenylalanine <=> Phenethylamine + CO2 (R00699, EC 4.1.1.28). Catalysed by aromatic-L-amino-acid/L-tryptophan decarboxylase: 103510318, 103520978, 103521832, 113469315.
- L-Phenylalanine => L-Tyrosine. Tetrahydrobiopterin + L-Phenylalanine + Oxygen <=> Dihydrobiopterin + L-Tyrosine + H2O (R01795, EC 1.14.16.1). Catalysed by phenylalanine-4-hydroxylase: 103524631, 103524632.
